Organism: Rattus norvegicus (translated from human by orthology)

Regulation collected from pathway and interaction resources:
1. Signalling regulators without a cited paper, each inhibits [this gene product]: Plcg1 [Wang]
2. Binding partners, no direction known: Dpm1 [BioGRID, HINT, HPRD, IntAct; PMID 10835346, 16280320, 10944123, 23856421]; Pip5kl1 [HINT, HPRD, IntAct; PMID 10835346, 10944123]

Target: A6J6D9
Identifier: A6J6D9